Protoporphyrin-IX biosynthesis in Cutibacterium granulosum DSM 20700

Class: Porphyrin-containing compound metabolism. Proteins placed by automatic annotation (unreviewed entries).

Sub-pathway: 5-aminolevulinate from L-glutamyl-tRNA(Glu)
Step 1 of 2: glutamyl-tRNA reductase (EC 1.2.1.70). Genes: hemA (H641_05360, U1FCG9)
  (S)-4-amino-5-oxopentanoate + tRNA(Glu) + NADP(+) = L-glutamyl-tRNA(Glu) + NADPH + H(+) [RHEA:12344]
Step 2 of 2: glutamate-1-semialdehyde 2,1-aminomutase (EC 5.4.3.8). Genes: H641_05325 (U1GJ00)
  (S)-4-amino-5-oxopentanoate = 5-aminolevulinate [RHEA:14265]

Sub-pathway: coproporphyrinogen-III from 5-aminolevulinate
Step 1 of 4: porphobilinogen synthase (EC 4.2.1.24). Genes: H641_05335 (U1FCG5)
  2 5-aminolevulinate = porphobilinogen + 2 H2O + H(+) [RHEA:24064]
Step 3 of 4: uroporphyrinogen-III synthase (EC 4.2.1.75). Genes: H641_05340 (U1EYL7)
  hydroxymethylbilane = uroporphyrinogen III + H2O [RHEA:18965]
Step 4 of 4: uroporphyrinogen decarboxylase (EC 4.1.1.37). Genes: H641_05355 (U1GF52)
  uroporphyrinogen III + 4 H(+) = coproporphyrinogen III + 4 CO2 [RHEA:19865]
